# Multi-process regulation > Programmed Cell Death (PCD) system > vacuole-mediated cell death > cysteine proteinase (VPE)

Organism: Marchantia polymorpha
Source: MapMan bin assignment (PLAZA 5.0)

Genes assigned to this bin (1):
- Mapoly0029s0102

Identifier: 27.2.4.1
Parent bin: Multi-process regulation > Programmed Cell Death (PCD) system > vacuole-mediated cell death
